A KEGG organism pathway
Organism: Shewanella zhangzhouensis (Prokaryotes > Bacteria > other Gammaproteobacteria > Shewanella)
Derived from the reference map by orthology, which does not show that the pathway is active here.

## Genes
  mutS (K0H63_05645): DNA mismatch repair protein MutS [K03555]
  mutL (K0H63_16585): DNA mismatch repair endonuclease MutL [K03572]
  mutH (K0H63_04710): DNA mismatch repair endonuclease MutH [K03573]
  uvrD (K0H63_02245): DNA helicase II [K03657; EC 5.6.2.4]
  sbcB (K0H63_11095): exodeoxyribonuclease I [K01141; EC 3.1.11.1]
  xseA (K0H63_13100): exodeoxyribonuclease VII large subunit [K03601; EC 3.1.11.6]
  xseB (K0H63_13550): exodeoxyribonuclease VII small subunit [K03602; EC 3.1.11.6]
  recJ (K0H63_15130): single-stranded-DNA-specific exonuclease RecJ [K07462; EC 3.1.-.-]
  ssb (K0H63_02755): single-stranded DNA-binding protein [K03111]
  dnaE (K0H63_06290): DNA polymerase III subunit alpha [K02337; EC 2.7.7.7]
  dnaN (K0H63_00010): DNA polymerase III subunit beta [K02338; EC 2.7.7.7]
  dnaX (K0H63_07090): DNA polymerase III subunit gamma/tau [K02343; EC 2.7.7.7]
  holA (K0H63_14335): DNA polymerase III subunit delta [K02340; EC 2.7.7.7]
  holB (K0H63_11440): DNA polymerase III subunit delta' [K02341; EC 2.7.7.7]
  K0H63_08140: 3'-5' exonuclease [K02342; EC 2.7.7.7]
  dnaQ (K0H63_10630): DNA polymerase III subunit epsilon [K02342; EC 2.7.7.7]
  K0H63_04345: DNA polymerase III subunit chi [K02339; EC 2.7.7.7]
  ligA (K0H63_08095): NAD-dependent DNA ligase LigA [K01972; EC 6.5.1.2]
  K0H63_18420: Dam family site-specific DNA-(adenine-N6)-methyltransferase [K06223; EC 2.1.1.72]

Name of this pathway: Mismatch repair - Shewanella zhangzhouensis
KEGG pathway szh03430
Class: Genetic Information Processing > Replication and repair
